One subsystem of AGORA2 Rahnella aquatilis CIP 78 65 ATCC 33071, a genome-scale metabolic model of Rahnella aquatilis CIP 78 65 ATCC 33071, version 2.01: 4 reactions and 3 genes.

1. Dimethylallyltranstransferase, EC 2.5.1.1
   Dimethylallyl diphosphate + Isopentenyl diphosphate → Geranyl diphosphate + Diphosphate  (cytosol)
   Genes: RAHAQ2_RS16625 and unknown gene and RAHAQ2_RS02380 and unknown gene
   Rhea 22411; KEGG R01658; MetaNetX MNXR97512

2. Geranyltranstransferase, EC 2.5.1.10
   Geranyl diphosphate + Isopentenyl diphosphate → Farnesyl diphosphate + Diphosphate  (cytosol)
   Genes: unknown gene and RAHAQ2_RS16625 and unknown gene and RAHAQ2_RS02380
   Rhea 19364; KEGG R02003; MetaNetX MNXR99634

3. Farnesyltranstransferase, EC 2.5.1.29
   Farnesyl diphosphate + Isopentenyl diphosphate → 2-trans,6-trans,10-trans-geranylgeranyl diphosphate(3-) + Diphosphate  (cytosol)
   Genes: RAHAQ2_RS02380
   MetaNetX MNXR55435

4. Farnesyltranstransferase (Trans, Trans, Cis-Geranylgeranyl Diphosphate-Generating), EC 2.5.1.-
   Farnesyl diphosphate + Isopentenyl diphosphate → Diphosphate + trans,trans,cis-Geranylgeranyl diphosphate  (cytosol)
   Genes: RAHAQ2_RS04465
   MetaNetX MNXR99666

Genes: RAHAQ2_RS16625, RAHAQ2_RS02380, RAHAQ2_RS04465

Subsystem: Cholesterol metabolism